AGORA2 Aerococcus viridans LL1: Miscellaneous
Organism: Aerococcus viridans LL1
5 reactions and 12 genes.

reaction | equation | compartment | EC | gene rule | PMID
Amide hydrolase | Amide + Water <-> R total + Ammonium | cytosol | - | Y15_RS0108445 or Y15_RS0103925 or Y15_RS0100640 or Y15_RS0107470 | -
D-Glyceraldehyde 3-phosphate phosphatase | L-arginine + Glyceraldehyde 3-phosphate <-> proton + L-N2-(2-Carboxyethyl)arginine + hydrogenphosphate | cytosol | - | WP_016897839.1 or WP_016897077.1 or Y15_RS0103875 or Y15_RS0108090 | -
Peroxidase (Multiple Substrates) | Hydrogen peroxide + methanol -> formaldehyde + 2 Water | cytosol | 1.11.1.21, 1.11.1.6, 1.11.1.7 | Y15_RS0104690 | -
CTP:D-Tagatose 6-Phosphate 1-Phosphotransferase | D-tagatofuranose 6-phosphate(2-) + CTP <-> D-tagatofuranose 1,6-bisphosphate(4-) + CDP + proton | cytosol | - | WP_016896511.1 or Y15_RS0104655 or Y15_RS0100880 | -
ITP:D-Tagatose 6-Phosphate 1-Phosphotransferase | D-tagatofuranose 6-phosphate(2-) + ITP(3-) <-> D-tagatofuranose 1,6-bisphosphate(4-) + proton + IDP(3-) | cytosol | - | Y15_RS0100880 or Y15_RS0104655 or WP_016896511.1 | -